Progressive trimming of alpha-1,2-linked mannose residues from Man9/8/7GlcNAc2 to produce Man5GlcNAc2

Organism: Caenorhabditis elegans
Source: Reactome R-CEL-964827; GO: Golgi apparatus N-glycan mannose trimming (GO:1904381)

Inferred computationally, by protein orthology, from the curated human pathway; names of forms and residue numbers follow that pathway's proteins.

Part of: N-glycan trimming and elongation in the cis-Golgi

Evidence (PubMed): 10915796

Steps (the source gives no order):

Step 1. Progressive trimming of alpha-1,2-linked mannose residues from Man8GlcNAc2 to produce Man5GlcNAc2
Equation: (GlcNAc)2 (Man)8 glycans → 3 Man + (GlcNAc)2 (Man)5 (Asn)1
Location: Golgi lumen
Catalysed by: MAN1A1/A2/C1 [Golgi membrane], mannosyl-oligosaccharide 1,2-alpha-mannosidase activity (EC 3.2.1.113)
Where:
  (GlcNAc)2 (Man)8 glycans = any of (GlcNAc)2 (Man)8b, (GlcNAc)2 (Man)8a, (GlcNAc)2 (Man)8c
  (GlcNAc)2 (Man)8b = N(4)-{alpha-D-Manp-(1->2)-alpha-D-Manp-(1->2)-alpha-D-Manp-(1->3)-[alpha-D-Manp-(1->3)-[alpha-D-Manp-(1->2)-alpha-D-Manp-(1->6)]-alpha-D-Manp-(1->6)]-beta-D-Manp-(1->4)-beta-D-GlcpNAc-(1->4)-beta-D-GlcpNAc}-Asn residue
  (GlcNAc)2 (Man)8a = N(4)-{alpha-D-Man-(1->2)-alpha-D-Man-(1->3)-[alpha-D-Man-(1->2)-alpha-D-Man-(1->3)-[alpha-D-Man-(1->2)-alpha-D-Man-(1->6)]-alpha-D-Man-(1->6)]-beta-D-Man-(1->4)-beta-D-GlcNAc-(1->4)-beta-D-GlcNAc}-Asn residue
  (GlcNAc)2 (Man)8c = N(4)-{alpha-D-Man-(1->2)-alpha-D-Man-(1->2)-alpha-D-Man-(1->3)-[alpha-D-Man-(1->6)-[alpha-D-Man-(1->2)-alpha-D-Man-(1->3)]-alpha-D-Man-(1->6)]-beta-D-Man-(1->4)-beta-D-GlcNAc-(1->4)-beta-D-GlcNAc}-Asn residue
  Man = D-mannopyranose
  (GlcNAc)2 (Man)5 (Asn)1 = N-{alpha-Man-(1->3)-[alpha-Man-(1->3)-[alpha-Man-(1->6)]-alpha-Man-(1->6)]-beta-Man-(1->4)-beta-GlcNAc-(1->4)-beta-GlcNac}-L-Asn residue
  MAN1A1/A2/C1 = any of MAN1A1 (mans-1), Homologues of MAN1A2, Homologues of MAN1C1
  Homologues of MAN1A2 = any of MAN1A2 (mans-1), MAN1A2 (mans-2)
  Homologues of MAN1C1 = any of MAN1C1 (mans-1), MAN1C1 (mans-2)
Evidence (PubMed): 10915796
Leads on, in another pathway, to: Addition of GlcNAc to the glycan on the A arm (in N-glycan trimming and elongation in the cis-Golgi)

Step 2. Progressive trimming of alpha-1,2-linked mannose residues from Man7GlcNAc2 to produce Man5GlcNAc2
Equation: (GlcNAc)2 (Man)7bc → 2 Man + (GlcNAc)2 (Man)5 (Asn)1
Location: Golgi lumen
Catalysed by: MAN1A1/A2/C1 [Golgi membrane], mannosyl-oligosaccharide 1,2-alpha-mannosidase activity (EC 3.2.1.113)
Where:
  (GlcNAc)2 (Man)7bc = N(4)-{alpha-D-Man-(1->2)-alpha-D-Man-(1->3)-[alpha-D-Man-(1->3)-[alpha-D-Man-(1->2)-alpha-D-Man-(1->6)]-alpha-D-Man-(1->6)]-beta-D-Man-(1->4)-beta-D-GlcNAc-(1->4)-beta-D-GlcNAc}-Asn residue
Evidence (PubMed): 10915796
Leads on, in another pathway, to: Addition of GlcNAc to the glycan on the A arm (in N-glycan trimming and elongation in the cis-Golgi)

Step 3. Progressive trimming of alpha-1,2-linked mannose residues from Man9GlcNAc2 to produce Man5GlcNAc2
Equation: (GlcNAc)2 (Man)9 → 4 Man + (GlcNAc)2 (Man)5 (Asn)1
Location: Golgi lumen
Catalysed by: MAN1A1/A2/C1 [Golgi membrane], mannosyl-oligosaccharide 1,2-alpha-mannosidase activity (EC 3.2.1.113)
Where:
  (GlcNAc)2 (Man)9 = N-{alpha-Man-(1->3)-[alpha-Man-(1->2)-alpha-Man-(1->6)]-alpha-Man-(1->6)-[alpha-Man-(1->6)-[alpha-Man-(1->2)-alpha-Man-(1->2)]-alpha-Man-(1->3)]-beta-Man-(1->4)-beta-GlcnAc-(1->4)-beta-GlcNAc}-L-Asn residue
Evidence (PubMed): 10915796
Leads on, in another pathway, to: Addition of GlcNAc to the glycan on the A arm (in N-glycan trimming and elongation in the cis-Golgi)

Members (2): mans-1, mans-2